Phenylalanine metabolism in Serratia sp. AS12
Subsystem of Path2Models BMID000000141350, a genome-scale metabolic model of Serratia sp. AS12. It holds 27 reactions and 55 genes.
The model assigns no subsystems; reactions are grouped by the KEGG pathway of their KEGG reaction, so a group may be only a fragment of its pathway. Arrows are two-way because the pipeline did not curate directions.

- 2-oxoglutarate + L-phenylalanine <-> keto-phenylpyruvate + L-glutamate in the intracellular. L-Phenylalanine:2-oxoglutarate aminotransferase (EC 2.6.1.1, 2.6.1.24, 2.6.1.42, 2.6.1.5, 2.6.1.57, 2.6.1.58, 2.6.1.60, 2.6.1.7, 2.6.1.9), encoded by SerAS12_3162 or SerAS12_4549 or SerAS12_1585 or SerAS12_2023 or SerAS12_1700 or MetaCyc_GH4I_194_MONOMER or MetaCyc_GH4I_3621_MONOMER or MetaCyc_GH4I_4646_MONOMER or MetaCyc_GH4I_1394_MONOMER or MetaCyc_GH4I_1468_MONOMER or MetaCyc_GH4I_1753_MONOMER or MetaCyc_GH4I_3229_MONOMER or MetaCyc_GH4I_3584_MONOMER.
- CO(2) + (2-hydroxyphenyl)acetate <-> keto-phenylpyruvate + dioxygen in the intracellular. Phenylpyruvate:oxygen oxidoreductase (hydroxylating,decarboxylating) (EC 1.13.11.27), encoded by SerAS12_2494 or MetaCyc_GH4I_2559_MONOMER.
- H(+) + NADH(2-) + dioxygen + (2E)-3-phenylprop-2-enoate <-> (2E)-3-(cis-5,6-dihydroxycyclohexa-1,3-dien-1-yl)prop-2-enoate + NAD(+) in the intracellular. trans-cinnamate,NADH:oxygen oxidoreductase (2,3-hydroxylating) (EC 1.14.12.19), encoded by SerAS12_4176.
- H2O + phenylacetaldehyde + NAD(+) <-> 2 H(+) + NADH(2-) + phenylacetate in the intracellular. Phenylacetaldehyde:NAD+ oxidoreductase (EC 1.2.1.39, 1.2.1.5), encoded by SerAS12_0909 or MetaCyc_GH4I_949_MONOMER.
- H(+) + NADH(2-) + 3-phenylpropionate + dioxygen <-> 3-(cis-5,6-dihydroxycyclohexa-1,3-dienyl)propanoate + NAD(+) in the intracellular. 3-phenylpropanoate,NADH:oxygen oxidoreductase (2,3-hydroxylating) (EC 1.14.12.19), encoded by SerAS12_4176.
- H(+) + NADH(2-) + 3-oxoadipyl-CoA(5-) <-> 3-hydroxyadipyl-CoA + NAD(+) in the intracellular. (S)-3-hydroxyacyl-CoA:NAD+ oxidoreductase (EC 1.1.1.157, 1.1.1.35), encoded by SerAS12_1779 or SerAS12_3151 or SerAS12_0217 or SerAS12_3570 or MetaCyc_GH4I_3218_MONOMER.
- H2O + 2,3-didehydroadipoyl-CoA <-> 3-hydroxyadipyl-CoA in the intracellular. (3S)-3-hydroxyacyl-CoA hydro-lyase (EC 4.2.1.17), encoded by SerAS12_1775 or SerAS12_3149 or SerAS12_0217 or SerAS12_3570.
- H(+) + NADH(2-) + acetyl-CoA(4-) <-> CoA + acetaldehyde + NAD(+) in the intracellular. acetaldehyde:NAD+ oxidoreductase (CoA-acetylating) (EC 1.2.1.10), encoded by SerAS12_2735 or MetaCyc_GH4I_2064_MONOMER or MetaCyc_GH4I_2449_MONOMER or MetaCyc_GH4I_2800_MONOMER.
- pyruvate + acetaldehyde <-> 4-hydroxy-2-oxopentanoate in the intracellular. 4-hydroxy-2-oxopentanoate pyruvate-lyase (acetaldehyde-forming) (EC 4.1.3.39), encoded by MetaCyc_GH4I_594_MONOMER.
- H2O + 2-Hydroxy-2,4-pentadienoate <-> 4-hydroxy-2-oxopentanoate in the intracellular. R02601 (EC 4.2.1.-, 4.2.1.80), encoded by MetaCyc_GH4I_593_MONOMER.
- H2O + NAD(+) + L-phenylalanine <-> H(+) + NADH(2-) + NH4(+) + keto-phenylpyruvate in the intracellular. L-phenylalanine:NAD+ oxidoreductase (deaminating) (EC 1.4.1.20, 1.4.1.9), encoded by SerAS12_1585 or SerAS12_1700 or SerAS12_2023 or SerAS12_3162 or SerAS12_4549.
- H(+) + NADH(2-) + phenylacetaldehyde <-> 2-phenylethanol + NAD(+) in the intracellular. Phenylethylalcohol:NAD+ oxidoreductase (EC 1.1.1.1, 1.1.1.90), encoded by MetaCyc_GH4I_574_MONOMER.
- H2O + D-phenylalanine zwitterion + an oxidized electron acceptor <-> NH4(+) + keto-phenylpyruvate + AH2 in the intracellular. D-phenylalanine:acceptor oxidoreductase (deaminating) (EC 1.4.99.1), encoded by SerAS12_2781.
- H2O + dioxygen + L-phenylalanine <-> NH4(+) + keto-phenylpyruvate + hydrogen peroxide in the intracellular. L-Phenylalanine:oxygen oxidoreductase (deaminating) (EC 1.4.3.2), encoded by SerAS12_1585 or SerAS12_1700 or SerAS12_2023 or SerAS12_3162 or SerAS12_4549.
- pyruvate + L-phenylalanine <-> keto-phenylpyruvate + L-alanine zwitterion in the intracellular. L-phenylalanine:pyruvate aminotransferase (EC 2.6.1.58), encoded by SerAS12_1585 or SerAS12_1700 or SerAS12_2023 or SerAS12_3162 or SerAS12_4549.
- H(+) + keto-phenylpyruvate <-> CO(2) + phenylacetaldehyde in the intracellular. phenylpyruvate carboxy-lyase (phenylacetaldehyde-forming) (EC 4.1.1.-, 4.1.1.43), encoded by MetaCyc_GH4I_3682_MONOMER.
- dioxygen + L-phenylalanine <-> CO(2) + 2-phenylacetamide in the intracellular. L-Phenylalanine:oxygen 2-oxidoreductase (decarboxylating) (EC 1.11.1.21, 1.11.1.7), encoded by SerAS12_3307.
- H2O + phenylacetaldehyde + NADP(+) <-> H(+) + H(+) + phenylacetate + NADPH in the intracellular. Aldehyde:NADP+ oxidoreductase (EC 1.2.1.39, 1.2.1.5), encoded by SerAS12_0909.
- diphosphate(3-) + AMP + phenylacetyl-CoA(4-) <-> CoA + ATP + phenylacetate in the intracellular. Phenylacetate:CoA ligase (EC 6.2.1.-, 6.2.1.30), encoded by SerAS12_3154 or MetaCyc_GH4I_3221_MONOMER.
- H2O + 2-(1,2-epoxy-1,2-dihydrophenyl)acetyl-CoA + NADP(+) <-> H(+) + dioxygen + phenylacetyl-CoA(4-) + NADPH in the intracellular. phenylacetyl-CoA:oxygen oxidoreductase (1,2-epoxidizing) (EC 1.14.13.149), encoded by SerAS12_3144 or SerAS12_3145 or SerAS12_3146 or SerAS12_3147 or SerAS12_3148 or MetaCyc_GH4I_3215_MONOMER.
- benzoate + glycine <-> N-benzoylglycine + H2O in the intracellular. N-Benzoylglycine amidohydrolase (EC 3.5.1.32), encoded by SerAS12_3344 or MetaCyc_GH4I_3416_MONOMER.
- oxepin-CoA <-> 2-(1,2-epoxy-1,2-dihydrophenyl)acetyl-CoA in the intracellular. 2-(1,2-epoxy-1,2-dihydrophenyl)acetyl-CoA isomerase (EC 5.3.3.18), encoded by SerAS12_3150 or MetaCyc_GH4I_3217_MONOMER.
- H2O + oxepin-CoA <-> 3-oxo-5,6-dehydrosuberyl-CoA semialdehyde in the intracellular. 2-oxepin-2(3H)-ylideneacetyl-CoA hydrolyase (EC 3.7.1.16), encoded by SerAS12_3143 or MetaCyc_GH4I_3210_MONOMER.
- H2O + 3-oxo-5,6-dehydrosuberyl-CoA semialdehyde + NADP(+) <-> 2 H(+) + 3-oxo-5,6-dehydrosuberyl-CoA + NADPH in the intracellular. 3-oxo-5,6-dehydrosuberyl-CoA semialdehyde:NADP+ oxidoreductase (EC 1.17.1.7), encoded by SerAS12_3143 or MetaCyc_GH4I_3210_MONOMER.
- CoA + 3-oxo-5,6-dehydrosuberyl-CoA <-> acetyl-CoA(4-) + 2,3-didehydroadipoyl-CoA in the intracellular. R09839, encoded by SerAS12_3150.
- CoA + 3-oxoadipyl-CoA(5-) <-> acetyl-CoA(4-) + succinyl-CoA(5-) in the intracellular. Succinyl-CoA:acetyl-CoA C-acyltransferase (EC 2.3.1.-, 2.3.1.16, 2.3.1.174), encoded by SerAS12_0216 or SerAS12_3571.
- H2O + ATP + L-phenylalanine <-> H(+) + diphosphate(3-) + AMP + D-phenylalanine zwitterion in the intracellular. L-Phenylalanine racemase (ATP-hydrolysing) (EC 5.1.1.11), encoded by MetaCyc_GH4I_561_MONOMER or MetaCyc_GH4I_562_MONOMER or MetaCyc_GH4I_3703_MONOMER or MetaCyc_GH4I_4629_MONOMER.

Genes: SerAS12_3154, MetaCyc_GH4I_3221_MONOMER, SerAS12_2494, MetaCyc_GH4I_2559_MONOMER, SerAS12_3162, SerAS12_4549, SerAS12_1585, SerAS12_2023, SerAS12_1700, MetaCyc_GH4I_194_MONOMER, MetaCyc_GH4I_3621_MONOMER, MetaCyc_GH4I_4646_MONOMER, MetaCyc_GH4I_1394_MONOMER, MetaCyc_GH4I_1468_MONOMER, MetaCyc_GH4I_1753_MONOMER, MetaCyc_GH4I_3229_MONOMER, MetaCyc_GH4I_3584_MONOMER, SerAS12_2781, SerAS12_0909, MetaCyc_GH4I_949_MONOMER, SerAS12_4176, SerAS12_3344, MetaCyc_GH4I_3416_MONOMER, SerAS12_3307, SerAS12_3144, SerAS12_3145, SerAS12_3146, SerAS12_3147, SerAS12_3148, MetaCyc_GH4I_3215_MONOMER, SerAS12_3150, MetaCyc_GH4I_3217_MONOMER, SerAS12_3143, MetaCyc_GH4I_3210_MONOMER, SerAS12_1775, SerAS12_3149, SerAS12_0217, SerAS12_3570, SerAS12_1779, SerAS12_3151, MetaCyc_GH4I_3218_MONOMER, SerAS12_0216, SerAS12_3571, SerAS12_2735, MetaCyc_GH4I_2064_MONOMER, MetaCyc_GH4I_2449_MONOMER, MetaCyc_GH4I_2800_MONOMER, MetaCyc_GH4I_561_MONOMER, MetaCyc_GH4I_562_MONOMER, MetaCyc_GH4I_3703_MONOMER, MetaCyc_GH4I_4629_MONOMER, MetaCyc_GH4I_574_MONOMER, MetaCyc_GH4I_594_MONOMER, MetaCyc_GH4I_593_MONOMER, MetaCyc_GH4I_3682_MONOMER